Clusters of the STRING functional association network
Organism: Bacillus glycinifermentans

Mixed, incl. Tetratricopeptide repeat, and DeoR-type HTH domain: BGLY_1686, BGLY_1863, BGLY_3282, BGLY_3542, ytzE
Mixed, incl. lysyl-tRNA aminoacylation, and Transcriptional regulator MarR-type, conserved site: BGLY_0840, BGLY_0970, hpr, BGLY_1272, BGLY_4366
Mixed, incl. DNA helicase, ATP-dependent, RecQ type, and Type II CAAX prenyl endopeptidase Rce1-like: BGLY_2710, BGLY_2711, BGLY_2712, BGLY_2713, BGLY_2714
Mostly uncharacterized, incl. DNA replication, synthesis of RNA primer, and Establishment of competence for transformation: BGLY_0646, ydiL, hit, BGLY_1118, ecsA, ecsB, ecsC, spxA, BGLY_1263, BGLY_1265, yjbG, BGLY_1268, yjbI, yjbJ, BGLY_1271, BGLY_1720, BGLY_2253, gpsB, recU, BGLY_3430, BGLY_3433, BGLY_3434, dnaI, dnaB, nrdR, BGLY_3438, ezrA, ytgP, BGLY_3551, rpoE, BGLY_4384, BGLY_4385, BGLY_4386
Mostly uncharacterized, incl. DNA replication, synthesis of RNA primer, and Oxidoreductase activity, acting on a sulfur group of donors, NAD(P) as acceptor: BGLY_0646, ydiL, spxA, BGLY_1263, BGLY_1265, yjbG, BGLY_1268, yjbI, yjbJ, BGLY_1271, BGLY_1720, BGLY_2253, gpsB, recU, BGLY_3430, BGLY_3433, BGLY_3434, dnaI, dnaB, nrdR, BGLY_3438, ezrA, ytgP, BGLY_3551, rpoE, BGLY_4384, BGLY_4385, BGLY_4386
Mixed, incl. Cell cycle, and dGTPase activity: BGLY_0646, ydiL, spxA, BGLY_1268, yjbI, yjbJ, BGLY_1271, BGLY_1720, BGLY_2253, gpsB, recU, ezrA, ytgP, BGLY_3551, rpoE, BGLY_4384, BGLY_4385, BGLY_4386
Mostly uncharacterized, incl. DivIVA domain, and Recombination protein U: spxA, BGLY_1268, yjbI, yjbJ, BGLY_1271, BGLY_1720, BGLY_2253, gpsB, recU, ezrA, ytgP, BGLY_3551, rpoE
Mixed, incl. DivIVA domain, and Recombination protein U: BGLY_1720, BGLY_2253, gpsB, recU, ezrA
Mixed, incl. DNA replication, synthesis of RNA primer, and Transmembrane protein TMEM64: BGLY_3433, BGLY_3434, dnaI, dnaB, nrdR, BGLY_3438
Mixed, incl. HIT domain, and EcsC protein: hit, BGLY_1118, ecsA, ecsB, ecsC
Mostly uncharacterized, incl. Ribonuclease HII, and Diadenylate cyclase activity: sigW, rsiW, dacA-2, BGLY_0181, yshE, mutS2, polX, BGLY_3393, zapA, rnhC, yutF, BGLY_3800, BGLY_3801
Mixed, incl. Diadenylate cyclase activity, and Toxin-antitoxin complex: sigW, rsiW, dacA-2, BGLY_0181, yutF, BGLY_3800, BGLY_3801
Mixed, incl. Ribonuclease HII, and DNA mismatch repair MutS family: yshE, mutS2, polX, BGLY_3393, zapA, rnhC
Mixed, incl. Ribonuclease H domain, and YtxH-like protein: BGLY_1113, trpP, ykrP, BGLY_1610, BGLY_2166, BGLY_2310, BGLY_2591, BGLY_2592, rnhA, sspL, BGLY_3576, yuaJ, BGLY_3777, BGLY_3778
Mixed, incl. YtxH-like protein, and Acyltransferase 3 domain: BGLY_1113, trpP, ykrP, BGLY_1610, BGLY_2310, BGLY_3576
Mixed, incl. Electron transport chain, and Cytochrome complex assembly: kbaA, ctaB-2, recX, BGLY_0898, BGLY_0925, BGLY_1101, yhfW, BGLY_1683, BGLY_1691, ctaA, ctaB, ctaC, ctaD, ctaE, ctaF, ctaG, BGLY_1703, ymfG, ymfH, BGLY_2233, BGLY_2234, ccdA, BGLY_2258, BGLY_2262, BGLY_2331, BGLY_2439, BGLY_2455, BGLY_2456, BGLY_2564, qcrC, qcrB, qcrA, BGLY_2667, BGLY_2691, BGLY_2692, resC, resB, resA, BGLY_2866, BGLY_2928, cccA, hemX, BGLY_3463, acuA, acuB, acuC, BGLY_3613, BGLY_3617, BGLY_3701, BGLY_3774, cccB, BGLY_4277, qoxD, qoxC, qoxB, qoxA
Mixed, incl. Electron transport chain, and Acetoin catabolic process: kbaA, ctaB-2, recX, BGLY_0898, BGLY_0925, BGLY_1101, yhfW, BGLY_1683, BGLY_1691, ctaA, ctaB, ctaC, ctaD, ctaE, ctaF, ctaG, BGLY_1703, ymfG, ymfH, BGLY_2234, BGLY_2258, BGLY_2439, BGLY_2455, BGLY_2456, BGLY_2564, qcrC, qcrB, qcrA, BGLY_2667, BGLY_2691, BGLY_2692, BGLY_2866, BGLY_2928, cccA, BGLY_3463, acuA, acuB, acuC, BGLY_3613, BGLY_3617, BGLY_3701, BGLY_3774, cccB, BGLY_4277, qoxD, qoxC, qoxB, qoxA
Mostly uncharacterized, incl. Acetoin catabolic process, and YugN-like family: kbaA, recX, BGLY_0898, BGLY_0925, BGLY_1101, BGLY_1683, BGLY_1691, ctaG, BGLY_1703, BGLY_2258, qcrC, qcrB, qcrA, BGLY_2667, BGLY_2691, BGLY_2692, BGLY_2866, BGLY_2928, cccA, BGLY_3463, acuA, acuB, acuC, BGLY_3613, BGLY_3617, BGLY_3701, BGLY_3774, BGLY_4277
Mostly uncharacterized, incl. YugN-like family, and Cytochrome b/b6-like domain superfamily: kbaA, BGLY_0925, BGLY_1101, BGLY_1683, BGLY_1691, ctaG, BGLY_1703, BGLY_2258, qcrC, qcrB, qcrA, BGLY_2667, BGLY_2691, BGLY_2692, BGLY_2866, BGLY_2928, cccA, BGLY_3463, BGLY_3613, BGLY_3617, BGLY_3701, BGLY_3774, BGLY_4277
Mixed, incl. Cytochrome b/b6-like domain superfamily, and YugN-like family: kbaA, BGLY_0925, BGLY_1683, ctaG, BGLY_1703, BGLY_2258, qcrC, qcrB, qcrA, BGLY_2667, BGLY_2866, BGLY_2928, cccA, BGLY_3617, BGLY_3774
Mixed, incl. YugN-like family, and Positive regulation of sporulation: kbaA, BGLY_0925, BGLY_1703, BGLY_2258, BGLY_2866, BGLY_2928, BGLY_3774
Cytochrome b/b6-like domain superfamily, and Rieske [2Fe-2S] domain: qcrC, qcrB, qcrA, BGLY_2667, cccA
Uncharacterized: BGLY_1101, BGLY_2691, BGLY_2692, BGLY_3463, BGLY_3613
Mixed, incl. Cytochrome-c oxidase activity, and Heme biosynthesis: ctaB-2, yhfW, ctaA, ctaB, ctaC, ctaD, ctaE, ctaF, ymfG, ymfH, BGLY_2234, BGLY_2439, BGLY_2455, BGLY_2456, BGLY_2564, cccB, qoxD, qoxC, qoxB, qoxA
Cytochrome-c oxidase activity, and Heme O metabolic process: ctaB-2, yhfW, ctaB, ctaC, ctaD, ctaE, ctaF, BGLY_2234, cccB, qoxD, qoxC, qoxB, qoxA
Cytochrome-c oxidase activity: ctaB, ctaD, ctaE, ctaF, qoxC, qoxA
Cytochrome complex assembly: BGLY_2331, resC, resB, resA, hemX
Mostly uncharacterized, incl. Disulphide isomerase, and YheA/YmcA-like domain superfamily: pcrB, yfkF, BGLY_0890, yfhP, ygaE, comK, BGLY_1160, BGLY_1200, BGLY_1693, ylbF, bshC, BGLY_2120, BGLY_2500, BGLY_2577, BGLY_2662, BGLY_2706, BGLY_2715, BGLY_2854, ytxJ, BGLY_3526, BGLY_3527, ytpR, BGLY_3531, ytpP, BGLY_3533, ytkD, BGLY_3783, BGLY_3790, BGLY_4381, ywhC
Mostly uncharacterized, incl. YheA/YmcA-like domain superfamily, and Peptidase family M50: pcrB, yfkF, yfhP, ygaE, comK, BGLY_1160, BGLY_1200, BGLY_1693, ylbF, BGLY_2120, BGLY_2500, BGLY_2662, BGLY_2715, ytkD, BGLY_3783, BGLY_3790, BGLY_4381, ywhC
Mixed, incl. YheA/YmcA-like domain superfamily, and Polyprenyltransferase activity: pcrB, yfkF, yfhP, comK, BGLY_1160, BGLY_1200, BGLY_1693, ylbF, BGLY_2120, BGLY_2500, BGLY_2662, BGLY_2715, ytkD
Mixed, incl. YheA/YmcA-like domain superfamily, and Polyprenyltransferase activity: pcrB, BGLY_1693, ylbF, BGLY_2120, BGLY_2662, BGLY_2715
Disulphide isomerase, and Pyridine nucleotide-disulphide oxidoreductase: BGLY_0890, bshC, BGLY_2577, BGLY_2706, BGLY_2854
Mixed, incl. Thylakoid, and rRNA (guanine) methyltransferase activity: BGLY_2576, BGLY_2579, BGLY_2580, bsaA, BGLY_2584
Glycoside metabolic process, and HSP20-like chaperone: bshB2, BGLY_2519, BGLY_2520, yojE, gerT
Mixed, incl. RNA helicase activity, and Pseudouridine synthase, RluC/RluD: cshA, rlmCD, yfmM, yfmL, BGLY_1008, BGLY_1275, rbgA, ppiB, ysgA, deaD, rsmG, mnmG, mnmE
Mixed, incl. Ribonuclease M5 activity, and Thioredoxin: BGLY_0197, BGLY_3851, BGLY_3852, yusF, BGLY_3854, BGLY_3856
Mixed, incl. Tricarboxylic acid metabolic process, and Glycerol dehydrogenase: yfkAB, BGLY_0851, pdaA, gldA, BGLY_0894, BGLY_0895, BGLY_0896
Mixed, incl. ATP-dependent RNA helicase DEAD-box, conserved site, and Pseudouridine synthase, RluA-like, conserved site: cshA, BGLY_1008, rbgA, ppiB, ysgA, deaD
Mostly uncharacterized, incl. Major facilitator superfamily, and Phosphoprotein phosphatase activity: cotR1, BGLY_0221, BGLY_0315, BGLY_0465, cotR2, BGLY_1049, BGLY_1050, sigM, BGLY_1164, ykuC, BGLY_1895, BGLY_1907, BGLY_1913, BGLY_1914, yonV, yorG, yorI, BGLY_2210, BGLY_2211, BGLY_2244, BGLY_2498, BGLY_2499, BGLY_2554, BGLY_2570, BGLY_2743, BGLY_2744, BGLY_2747, BGLY_2791, BGLY_2818, BGLY_2819, BGLY_2820, BGLY_3030, BGLY_3031, BGLY_3654, BGLY_3779, BGLY_3780, BGLY_4234, pgsE, pgsAA, capC, capB, BGLY_4259, BGLY_4260, ywqA, glcP, ntdB, ntdA, yvqJ, BGLY_4542, BGLY_4616, ydaK, BGLY_4618, ydaM, BGLY_4620
Mostly uncharacterized, incl. Major facilitator superfamily, and Phosphoprotein phosphatase activity: cotR1, BGLY_0221, BGLY_0315, BGLY_0465, cotR2, BGLY_1049, BGLY_1050, sigM, BGLY_1164, ykuC, BGLY_1895, BGLY_1907, BGLY_1913, BGLY_1914, yonV, yorG, yorI, BGLY_2210, BGLY_2211, BGLY_2244, BGLY_2498, BGLY_2499, BGLY_2554, BGLY_2570, BGLY_2743, BGLY_2744, BGLY_2747, BGLY_2791, BGLY_2818, BGLY_3030, BGLY_3031, BGLY_3654, BGLY_3779, BGLY_3780, BGLY_4259, BGLY_4260, ywqA, glcP, ntdB, ntdA, yvqJ, BGLY_4542, BGLY_4616, ydaK, BGLY_4618, ydaM, BGLY_4620
